Pathway: Mannose type O-glycan biosynthesis - Aphelocoma coerulescens (scrub jay)
KEGG pathway acoe00515
Organism: Aphelocoma coerulescens (scrub jay) (Eukaryotes > Animals > Birds > Passeriformes)
Genes are placed on KEGG's reference pathway by orthology. The organism may not use every step.
Only part of this genome's gene assignments is listed here.
Class: Metabolism > Glycan biosynthesis and metabolism

Biosynthesis of mammalian O-mannosyl glycans is initiated by the transfer of mannose from mannose-P-Dol to serine or threonine residue, followed by extensions with N-acetylglucosamine (GlcNAc) and galactose (Gal) to generate core M1, M2 and M3 glycans. Core M1 and M2 glycans can then be further attached by fucose residues, sialic acid terminals and sulfatded glucuroinc acid terminals. Core M3 glycan is involved in the synthesis of alpha-dystroglycan, a heavily glycosylated protein found in muscle and brain tissues. Core M3 glycan contains a tandem repeat of ribitol 5-phosphate (Rbo5P) and -alpha3-GlcA-beta3-Xyl- repeating structures. Defects of genes encoding core glycans and modified core M3 glycans are associated with various congenital diseases, such as muscular dystrophies caused by reduced O-mannosylation of alpha-dystroglycan in skeletal muscles.

O-glycan biosynthesis, mannose type (core M3) (module M00872, partly present):
Step 1: Dolichyl phosphate D-mannose + [Protein]-L-serine => (Man)1 (Ser/Thr)1. Dolichyl phosphate D-mannose + [Protein]-L-serine <=> Dolichyl phosphate + G13027 (R07620, EC 2.4.1.109). Catalysed by dolichyl-phosphate-mannose-protein mannosyltransferase: POMT2 (138111722), POMT1 (138119529).
Step 2: (Man)1 (Ser/Thr)1 => (GlcNAc)1 (Man)1 (Ser/Thr)1. UDP-N-acetyl-D-glucosamine + G13027 <=> UDP + G13087 (R11407, EC 2.4.1.312). Catalysed by protein O-mannose beta-1,4-N-acetylglucosaminyltransferase: POMGNT2 (138106579).
Step 3: (GlcNAc)1 (Man)1 (Ser/Thr)1 => O-mannose core M3. G13087 + UDP-N-acetyl-D-galactosamine <=> O-mannose core M3 + UDP (R12292, EC 2.4.1.313). Catalysed by beta-1,3-N-acetylgalactosaminyltransferase 2: B3GALNT2 (138108132).
Step 4: O-mannose core M3 => Phospho-core M3. O-mannose core M3 + ATP <=> Phospho-core M3 + ADP (R12293, EC 2.7.1.183). Catalysed by glycoprotein-mannosyl O6-kinase: POMK (138109639).
Step 5: New starting compound: CTP + D-Ribitol 5-phosphate => CDP-ribitol. Reaction R02921.
Step 6: CDP-ribitol + Phospho-core M3 => (GalNAc)1 (GlcNAc)1 (Man)1 (Rib-ol)1 (P)2 (Ser/Thr)1. Phospho-core M3 + CDP-ribitol <=> G13093 + CMP (R12294, EC 2.7.8.-). Catalysed by fukutin: FKTN (138103524).
Step 7: (GalNAc)1 (GlcNAc)1 (Man)1 (Rib-ol)1 (P)2 (Ser/Thr)1 => (GalNAc)1 (GlcNAc)1 (Man)1 (Rib-ol)2 (P)3 (Ser/Thr)1. G13093 + CDP-ribitol <=> G13094 + CMP (R12295, EC 2.7.8.-). Catalysed by fukutin-related protein: FKRP (138100595).
Step 8: (GalNAc)1 (GlcNAc)1 (Man)1 (Rib-ol)2 (P)3 (Ser/Thr)1 => (GalNAc)1 (GlcNAc)1 (Man)1 (Rib-ol)2 (Xyl)1 (P)3 (Ser/Thr)1. UDP-D-xylose + G13094 <=> UDP + G13095 (R12244, EC 2.4.2.61). Catalysed by alpha-dystroglycan beta1,4-xylosyltransferase: RXYLT1 (138100478).
Step 9: (GalNAc)1 (GlcNAc)1 (Man)1 (Rib-ol)2 (Xyl)1 (P)3 (Ser/Thr)1 => (GalNAc)1 (GlcA)1 (GlcNAc)1 (Man)1 (Rib-ol)2 (Xyl)1 (P)3 (Ser/Thr)1. G13095 + UDP-D-glucuronate <=> G13096 + UDP (R12296, EC 2.4.1.-). Catalysed by beta-1,4-glucuronyltransferase 1: B4GAT1 (138100419).
Step 10: (GalNAc)1 (GlcA)1 (GlcNAc)1 (Man)1 (Rib-ol)2 (Xyl)1 (P)3 (Ser/Thr)1 => (GalNAc)1 (GlcA)1 (GlcNAc)1 (Man)1 (Rib-ol)2 (Xyl)2 (P)3 (Ser/Thr)1. G13096 + UDP-D-xylose <=> G13097 + UDP (R12297, EC 2.4.2.-). Catalysed by glycosyltransferase-like protein LARGE: LARGE1 (138104117), LARGE2 (138111468).
Step 11: (GalNAc)1 (GlcA)1 (GlcNAc)1 (Man)1 (Rib-ol)2 (Xyl)2 (P)3 (Ser/Thr)1 => (GalNAc)1 (GlcA)2 (GlcNAc)1 (Man)1 (Rib-ol)2 (Xyl)2 (P)3 (Ser/Thr)1. G13097 + UDP-D-glucuronate <=> G13098 + UDP (R12298, EC 2.4.1.-). Catalysed by glycosyltransferase-like protein LARGE: LARGE1, LARGE2.

Further reactions:
(Man)1 (Ser/Thr)1 => (GlcNAc)1 (Man)1 (Ser/Thr)1. UDP-N-acetyl-D-glucosamine + G13027 <=> UDP + G13026 (R07619, EC 2.4.1.-). Catalysed by beta-1,2-N-acetylglucosaminyltransferase: POMGNT1 (138114159).
(GlcNAc)1 (Man)1 (Ser/Thr)1 => (GlcNAc)2 (Man)1 (Ser/Thr)1. UDP-N-acetyl-D-glucosamine + G13026 <=> UDP + G13028 (R07621, EC 2.4.1.-). Catalysed by mannosyl alpha-1,6-glycoprotein beta-1,6-N-acetyl-glucosaminyltransferase, isozyme B: MGAT5B (138120267).

Other genes on the map:
B3GAT1 (138098256): galactosylgalactosylxylosylprotein 3-beta-glucuronosyltransferase 1 [K00735; EC 2.4.1.135]
138112988: galactosylgalactosylxylosylprotein 3-beta-glucuronosyltransferase 1 [K00735; EC 2.4.1.135]
ST3GAL3 (138114079): N-acetyllactosaminide alpha-2,3-sialyltransferase (sialyltransferase 6) [K00781; EC 2.4.3.6]
FUT9 (138107337): 4-galactosyl-N-acetylglucosaminide 3-alpha-L-fucosyltransferase [K03663; EC 2.4.1.152]
B4GALT1 (138103327): beta-1,4-galactosyltransferase 1 [K07966; EC 2.4.1.22, 2.4.1.90, 2.4.1.38, 2.4.1.-]
B4GALT2 (138114084): beta-1,4-galactosyltransferase 2 [K07967; EC 2.4.1.22, 2.4.1.90, 2.4.1.38, 2.4.1.-]
B4GALT3 (138098529): beta-1,4-galactosyltransferase 3 [K07968; EC 2.4.1.90, 2.4.1.38, 2.4.1.-]
138112998: beta-1,4-galactosyltransferase 3 [K07968; EC 2.4.1.90, 2.4.1.38, 2.4.1.-]
CHST10 (138105726): carbohydrate 3-sulfotransferase 10 [K09674; EC 2.8.2.-]
B3GAT2 (138108537): galactosylgalactosylxylosylprotein 3-beta-glucuronosyltransferase 2 [K10157; EC 2.4.1.135]
